FMN biosynthesis in Sphingomonas jinjuensis

Class: Cofactor biosynthesis. Proteins placed by automatic annotation (unreviewed entries).

Sub-pathway: FMN from riboflavin (ATP route)
Step 1 of 1: riboflavin kinase (EC 2.7.1.26); FAD synthase (EC 2.7.7.2). Genes: GGQ80_003075 (A0A840FMK7)
  riboflavin + ATP = FMN + ADP + H(+) [RHEA:14357]
  FMN + ATP + H(+) = FAD + diphosphate [RHEA:17237]
